Organism: Fibrisoma montanum. Proteins placed by automatic annotation (unreviewed entries).

Sub-pathway: adenosylcobalamin from cob(II)yrinate a,c-diamide
Step 2 of 7: corrinoid adenosyltransferase (EC 2.5.1.17). Genes: DYU11_24420 (A0A418M0N5)
  2 cob(II)alamin + reduced [electron-transfer flavoprotein] + 2 ATP = 2 adenosylcob(III)alamin + 2 triphosphate + oxidized [electron-transfer flavoprotein] + 3 H(+) [RHEA:28671]
  2 cob(II)yrinate a,c diamide + reduced [electron-transfer flavoprotein] + 2 ATP = 2 adenosylcob(III)yrinate a,c-diamide + 2 triphosphate + oxidized [electron-transfer flavoprotein] + 3 H(+) [RHEA:11528]
Step 5 of 7: adenosylcobinamide-phosphate guanylyltransferase (EC 2.7.7.62); adenosylcobinamide kinase (EC 2.7.1.156). Genes: DYU11_25915 (A0A418LZY1)
  adenosylcob(III)inamide phosphate + GTP + H(+) = adenosylcob(III)inamide-GDP + diphosphate [RHEA:22712]
  adenosylcob(III)inamide + ATP = adenosylcob(III)inamide phosphate + ADP + H(+) [RHEA:15769]
  adenosylcob(III)inamide + GTP = adenosylcob(III)inamide phosphate + GDP + H(+) [RHEA:15765]
Step 7 of 7: adenosylcobinamide-GDP ribazoletransferase (EC 2.7.8.26). Genes: cobS (DYU11_08630, A0A418MEY1)
  alpha-ribazole + adenosylcob(III)inamide-GDP = adenosylcob(III)alamin + GMP + H(+) [RHEA:16049]
  alpha-ribazole 5'-phosphate + adenosylcob(III)inamide-GDP = adenosylcob(III)alamin 5'-phosphate + GMP + H(+) [RHEA:23560]

Pathway: adenosylcobalamin biosynthesis (cofactor biosynthesis) in Fibrisoma montanum.
